XMP biosynthesis via de novo pathway in Serratia odorifera DSM 4582

Class: Purine metabolism. Proteins placed by automatic annotation (unreviewed entries).

Sub-pathway: XMP from IMP
Step 1 of 1: IMP dehydrogenase (EC 1.1.1.205). Genes: guaB (HMPREF0758_2514, D4E2W4)
  IMP + NAD(+) + H2O = XMP + NADH + H(+) [RHEA:11708]
